Methane metabolism - Neisseria lactamica
KEGG pathway nla00680
Organism: Neisseria lactamica (Prokaryotes > Bacteria > Betaproteobacteria > Neisseria)
The steps and any description are KEGG's general ones. This genome's genes are matched to them by orthology.
Class: Metabolism > Energy metabolism

## Serine biosynthesis, glycerate-3P => serine (module M00020, partly present)
1. 3-Phospho-D-glycerate => 3-Phosphonooxypyruvate. Reaction R01513. No gene is listed for this step.
2. 3-Phosphonooxypyruvate => O-Phospho-L-serine. O-Phospho-L-serine + 2-Oxoglutarate <=> 3-Phosphonooxypyruvate + L-Glutamate (R04173, EC 2.6.1.52). Catalysed by phosphoserine aminotransferase: serC (NLA_6450).
3. O-Phospho-L-serine => L-Serine. O-Phospho-L-serine + H2O <=> L-Serine + Orthophosphate (R00582, EC 3.1.3.3). Catalysed by phosphoserine phosphatase: serB (NLA_5160).

## Formaldehyde assimilation, xylulose monophosphate pathway (module M00344, partly present)
1. Formaldehyde => Glycerone. Reaction R01440. No gene is listed for this step.
2. Glycerone => Glycerone phosphate. Reaction R01011. No gene is listed for this step.
3. Glycerone phosphate <=> D-Fructose 1,6-bisphosphate. D-Fructose 1,6-bisphosphate <=> Glycerone phosphate + D-Glyceraldehyde 3-phosphate (R01068, EC 4.1.2.13). Catalysed by fructose-bisphosphate aldolase, class II: fba (NLA_18140).
4. D-Fructose 1,6-bisphosphate => D-Fructose 6-phosphate. D-Fructose 1,6-bisphosphate + H2O <=> D-Fructose 6-phosphate + Orthophosphate (R00762, EC 3.1.3.11). Catalysed by fructose-1,6-bisphosphatase I: fbp (NLA_9450).

## Further reactions
Glycine => L-Serine. 5,10-Methylenetetrahydrofolate + Glycine + H2O <=> Tetrahydrofolate + L-Serine (R00945, EC 2.1.2.1). Catalysed by glycine hydroxymethyltransferase: glyA (NLA_9410).
Hydroxypyruvate => D-Glycerate. D-Glycerate + NAD+ <=> Hydroxypyruvate + NADH + H+ (R01388, EC 1.1.1.29). Catalysed by glycerate dehydrogenase: NLA_0030.
2-Phospho-D-glycerate <=> Phosphoenolpyruvate. 2-Phospho-D-glycerate <=> Phosphoenolpyruvate + H2O (R00658, EC 4.2.1.11). Catalysed by enolase 1/2/3: eno (NLA_11220).
Phosphoenolpyruvate => Oxaloacetate. Orthophosphate + Oxaloacetate <=> H2O + Phosphoenolpyruvate + CO2 (R00345, EC 4.1.1.31). Catalysed by phosphoenolpyruvate carboxylase: ppc (NLA_2620).
Acetate <=> Acetyl phosphate. ATP + Acetate <=> ADP + Acetyl phosphate (R00315, EC 2.7.2.1). Catalysed by acetate kinase: ackA1 (NLA_7610).
Acetyl phosphate <=> Acetyl-CoA. Acetyl-CoA + Orthophosphate <=> CoA + Acetyl phosphate (R00230, EC 2.3.1.8). Catalysed by phosphate acetyltransferase: NLA_16000.
L-Serine => 5,10-Methylenetetrahydromethanopterin. L-Serine + 5,6,7,8-Tetrahydromethanopterin <=> 5,10-Methylenetetrahydromethanopterin + Glycine + H2O (R09099, EC 2.1.2.1). Catalysed by glycine hydroxymethyltransferase: glyA.
2-Phospho-D-glycerate <=> 3-Phospho-D-glycerate (R01518, EC 5.4.2.11). Catalysed by 2,3-bisphosphoglycerate-dependent phosphoglycerate mutase: gpm (NLA_6840).
Pyruvate => Phosphoenolpyruvate. ATP + Pyruvate + H2O <=> AMP + Phosphoenolpyruvate + Orthophosphate (R00199, EC 2.7.9.2). Catalysed by pyruvate, water dikinase: ppsA (NLA_16160).
S-(Hydroxymethyl)glutathione => S-Formylglutathione. S-(Hydroxymethyl)glutathione + NAD+ <=> S-Formylglutathione + NADH + H+ (R06983, EC 1.1.1.284). Catalysed by S-(hydroxymethyl)glutathione dehydrogenase / alcohol dehydrogenase: adhC (NLA_11390).
S-Formylglutathione => Formate. S-Formylglutathione + H2O <=> Formate + Glutathione (R00527, EC 3.1.2.12). Catalysed by S-formylglutathione hydrolase: esd (NLA_11400).
